Glutathione metabolism - Caulobacter inopinatus
KEGG pathway ciw00480
Organism: Caulobacter inopinatus (Prokaryotes > Bacteria > Alphaproteobacteria > Caulobacter)
Genes are placed on KEGG's reference pathway by orthology. The organism may not use every step.
Only part of this genome's gene assignments is listed here.
Class: Metabolism > Metabolism of other amino acids

Reactions:
- NADPH + Glutathione disulfide => NADP+ + Glutathione. 2 Glutathione + NADP+ <=> Glutathione disulfide + NADPH + H+ (R00115, EC 1.8.1.7). Catalysed by glutathione reductase (NADPH): gor (ABOZ73_02215).
